A KEGG organism pathway
Organism: Magnetospirillum sp. XM-1 (Prokaryotes > Bacteria > Alphaproteobacteria > Magnetospirillum)
Genes are placed on KEGG's reference pathway by orthology. The organism may not use every step.

## Reactions
L-Glutamate => L-Glutamyl 5-phosphate. ATP + L-Glutamate <=> ADP + L-Glutamyl 5-phosphate (R00239, EC 2.7.2.11). Catalysed by glutamate 5-kinase: proB (XM1_0296).
L-Glutamyl 5-phosphate => L-Glutamate 5-semialdehyde. L-Glutamate 5-semialdehyde + Orthophosphate + NADP+ <=> L-Glutamyl 5-phosphate + NADPH + H+ (R03313, EC 1.2.1.41). Catalysed by glutamate-5-semialdehyde dehydrogenase: proA (XM1_0297).

The pathway described above: Carbapenem biosynthesis - Magnetospirillum sp. XM-1
KEGG pathway magx00332
Class: Metabolism > Biosynthesis of other secondary metabolites

Carbapenems are broad-spectrum beta-lactam antibiotics, which are often considered as the antibiotics of last resort. A naturally occurring carbapenem, thienamycin, was first discovered in Streptomyces cattleya. This diagram shows how a simple carbapenem, carbapenem-3-carboxylate, is synthesized from malonyl-CoA and pyrroline-5-carboxylate. For structurally complex carbapenems, such as thienamycin, olivanic acid, epi-thienamycin and carbapenems of the OA-6129 group, uncertainty remains about the mechanism and timing for the inversion of the C-5 carbapenam bridgehead, the desaturation of the C-2/C-3 bond and the attachment of the C-2 and C-6 side chains.
